One subsystem of AGORA 1.03 Staphylococcus caprae C87, a genome-scale metabolic model of Staphylococcus caprae C87: 121 reactions and 12 genes.

- cis-dec-3-enoyl-[acyl-carrier protein] (n-C10:1) + proton + Malonyl-[acyl-carrier protein] → 3-oxo-cis-dodec-5-enoyl-[acyl-carrier protein] + acyl carrier protein + carbon dioxide in the cytosol. 3-oxoacyl-[acyl-carrier-protein] synthase (n-C12:1) (EC 2.3.1.41), no gene assigned.
- acyl carrier protein + ATP + laurate → AMP + Dodecanoyl-ACP (n-C12:0ACP) + Diphosphate in the cytosol. acyl-[acyl-carrier-protein] synthetase  (n-C12:0) (EC 6.2.1.), no gene assigned.
- Dodecanoyl-ACP (n-C12:0ACP) + proton + Malonyl-[acyl-carrier protein] → 3-Oxotetradecanoyl-[acyl-carrier protein] + acyl carrier protein + carbon dioxide in the cytosol. 3-oxoacyl-[acyl-carrier-protein] synthase (n-C14:0) (EC 2.3.1.86), encoded by (g.1456.peg.1502 or g.1456.peg.1569) and g.1456.peg.1301.
- 3-Oxotetradecanoyl-[acyl-carrier protein] + proton + Nicotinamide adenine dinucleotide phosphate - reduced ⇌ (R)-3-Hydroxytetradecanoyl-[acyl-carrier protein] + Nicotinamide adenine dinucleotide phosphate in the cytosol. 3-oxoacyl-[acyl-carrier-protein] reductase (n-C14:0) (EC 1.1.1.100, 2.3.1.-, 2.3.1.85), encoded by g.1456.peg.2101 or g.1456.peg.2122 or g.1456.peg.2256.
- 2-methylpropionyl-ACP,isobutyryl-ACP + proton + Malonyl-[acyl-carrier protein] → 4-methyl-3-oxo-pentanoyl-ACP + acyl carrier protein + carbon dioxide in the cytosol. 2-methylpropionyl-ACPmalonyl-[acyl-carrier-protein] C-acyltransferase (decarboxylating), encoded by (g.1456.peg.1502 or g.1456.peg.1569) and g.1456.peg.1301.
- 4-methyl-3-oxo-pentanoyl-ACP + proton + Nicotinamide adenine dinucleotide phosphate - reduced ⇌ 4-methyl-3-hydroxy-pentanoyl-ACP + Nicotinamide adenine dinucleotide phosphate in the cytosol. 4-methyl-3-oxo-pentanoyl-ACPNADP+ oxidoreductase, encoded by g.1456.peg.2122 or g.1456.peg.2256 or g.1456.peg.2101.
- 3-methylbutanoyl-ACP,isovaleryl-ACP + proton + Malonyl-[acyl-carrier protein] → 5-methyl-3-oxo-hexanoyl-ACP + acyl carrier protein + carbon dioxide in the cytosol. 3-methylbutanoyl-ACPmalonyl-[acyl-carrier-protein] C-acyltransferase (decarboxylating), encoded by (g.1456.peg.1569 or g.1456.peg.1502) and g.1456.peg.1301.
- 5-methyl-3-oxo-hexanoyl-ACP + proton + Nicotinamide adenine dinucleotide phosphate - reduced ⇌ 5-methyl-3-hydroxy-hexanoyl-ACP + Nicotinamide adenine dinucleotide phosphate in the cytosol. 5-methyl-3-oxo-hexanoyl-ACPNADP+ oxidoreductase, encoded by g.1456.peg.2101 or g.1456.peg.2256 or g.1456.peg.2122.
- 5-methyl-3-hydroxy-hexanoyl-ACP → 5-methyl-trans-hex-2-enoyl-ACP + Water in the cytosol. 5-methyl-3-hydroxy-hexanoyl-ACP hydro-lyase, encoded by unknown gene.
- 5-methyl-trans-hex-2-enoyl-ACP + proton + Nicotinamide adenine dinucleotide - reduced → 5-methyl-hexanoyl-ACP + Nicotinamide adenine dinucleotide in the cytosol. 5-methyl-trans-hex-2-enoyl-ACPNAD+ oxidoreductase (A-specific), encoded by g.1456.peg.1102.
- 5-methyl-hexanoyl-ACP + proton + Malonyl-[acyl-carrier protein] → 7-methyl-3-oxo-octanoyl-ACP + acyl carrier protein + carbon dioxide in the cytosol. 5-methyl-hexanoyl-ACPmalonyl-[acyl-carrier-protein] C-acyltransferase (decarboxylating), encoded by (g.1456.peg.1502 or g.1456.peg.1569) and g.1456.peg.1301.
- 7-methyl-3-oxo-octanoyl-ACP + proton + Nicotinamide adenine dinucleotide phosphate - reduced ⇌ 7-methyl-3-hydroxy-octanoyl-ACP + Nicotinamide adenine dinucleotide phosphate in the cytosol. 7-methyl-3-oxo-octanoyl-ACPNADP+ oxidoreductase, encoded by g.1456.peg.2101 or g.1456.peg.2122 or g.1456.peg.2256.
- 7-methyl-3-hydroxy-octanoyl-ACP → 7-methyl-trans-oct-2-enoyl-ACP + Water in the cytosol. 7-methyl-3-hydroxy-octanoyl-ACP hydro-lyase, encoded by unknown gene.
- 7-methyl-trans-oct-2-enoyl-ACP + proton + Nicotinamide adenine dinucleotide - reduced → 7-methyl-octanoyl-ACP + Nicotinamide adenine dinucleotide in the cytosol. 7-methyl-trans-oct-2-enoyl-ACPNAD+ oxidoreductase (A-specific), encoded by g.1456.peg.1102.
- 7-methyl-octanoyl-ACP + proton + Malonyl-[acyl-carrier protein] → 9-methyl-3-oxo-decanoyl-ACP + acyl carrier protein + carbon dioxide in the cytosol. 7-methyl-octanoyl-ACPmalonyl-[acyl-carrier-protein] C-acyltransferase (decarboxylating), encoded by (g.1456.peg.1569 or g.1456.peg.1502) and g.1456.peg.1301.
- 9-methyl-3-oxo-decanoyl-ACP + proton + Nicotinamide adenine dinucleotide phosphate - reduced ⇌ 9-methyl-3-hydroxy-decanoyl-ACP + Nicotinamide adenine dinucleotide phosphate in the cytosol. 9-methyl-3-oxo-decanoyl-ACPNADP+ oxidoreductase, encoded by g.1456.peg.2101 or g.1456.peg.2256 or g.1456.peg.2122.
- 9-methyl-3-hydroxy-decanoyl-ACP → 9-methyl-trans-dec-2-enoyl-ACP + Water in the cytosol. 9-methyl-3-hydroxy-decanoyl-ACP hydro-lyase, encoded by unknown gene.
- 9-methyl-trans-dec-2-enoyl-ACP + proton + Nicotinamide adenine dinucleotide - reduced → 9-methyl-decanoyl-ACP + Nicotinamide adenine dinucleotide in the cytosol. 9-methyl-trans-dec-2-enoyl-ACPNAD+ oxidoreductase (A-specific), encoded by g.1456.peg.1102.
- 9-methyl-decanoyl-ACP + proton + Malonyl-[acyl-carrier protein] → 11-methyl-3-oxo-dodecanoyl-ACP + acyl carrier protein + carbon dioxide in the cytosol. 9-methyl-decanoyl-ACPmalonyl-[acyl-carrier-protein] C-acyltransferase (decarboxylating), encoded by (g.1456.peg.1569 or g.1456.peg.1502) and g.1456.peg.1301.
- 11-methyl-3-oxo-dodecanoyl-ACP + proton + Nicotinamide adenine dinucleotide phosphate - reduced ⇌ 11-methyl-3-hydroxy-dodecanoyl-ACP + Nicotinamide adenine dinucleotide phosphate in the cytosol. 11-methyl-3-oxo-dodecanoyl-ACPNADP+ oxidoreductase, encoded by g.1456.peg.2101 or g.1456.peg.2122 or g.1456.peg.2256.
- 11-methyl-3-hydroxy-dodecanoyl-ACP → 11-methyl-trans-dodec-2-enoyl-ACP + Water in the cytosol. 11-methyl-3-hydroxy-dodecanoyl-ACP hydro-lyase, encoded by unknown gene.
- 11-methyl-trans-dodec-2-enoyl-ACP + proton + Nicotinamide adenine dinucleotide - reduced → 11-methyl-dodecanoyl-ACP + Nicotinamide adenine dinucleotide in the cytosol. 11-methyl-trans-dodec-2-enoyl-ACPNAD+ oxidoreductase (A-specific), encoded by g.1456.peg.1102.
- 11-methyl-dodecanoyl-ACP + proton + Malonyl-[acyl-carrier protein] → 13-methyl-3-oxo-tetra-decanoyl-ACP + acyl carrier protein + carbon dioxide in the cytosol. 11-methyl-dodecanoyl-ACPmalonyl-[acyl-carrier-protein] C-acyltransferase (decarboxylating), encoded by g.1456.peg.1301 and (g.1456.peg.1569 or g.1456.peg.1502).
- 13-methyl-3-oxo-tetra-decanoyl-ACP + proton + Nicotinamide adenine dinucleotide phosphate - reduced ⇌ 13-methyl-3-hydroxy-tetra-decanoyl-ACP + Nicotinamide adenine dinucleotide phosphate in the cytosol. 13-methyl-3-oxo-tetra-decanoyl-ACPNADP+ oxidoreductase, encoded by g.1456.peg.2256 or g.1456.peg.2122 or g.1456.peg.2101.
- 13-methyl-3-hydroxy-tetra-decanoyl-ACP → 13-methyl-trans-tetra-dec-2-enoyl-ACP + Water in the cytosol. 13-methyl-3-hydroxy-tetra-decanoyl-ACP hydro-lyase, encoded by unknown gene.
- 13-methyl-trans-tetra-dec-2-enoyl-ACP + proton + Nicotinamide adenine dinucleotide - reduced → 13-methyl-tetra-decanoyl-ACP + Nicotinamide adenine dinucleotide in the cytosol. 13-methyl-trans-tetra-dec-2-enoyl-ACPNAD+ oxidoreductase (A-specific), encoded by g.1456.peg.1102.
- 13-methyl-tetra-decanoyl-ACP + proton + Malonyl-[acyl-carrier protein] → 15-methyl-3-oxo-hexa-decanoyl-ACP + acyl carrier protein + carbon dioxide in the cytosol. 13-methyl-tetra-decanoyl-ACPmalonyl-[acyl-carrier-protein] C-acyltransferase (decarboxylating), encoded by g.1456.peg.1301 and (g.1456.peg.1502 or g.1456.peg.1569).
- 15-methyl-3-oxo-hexa-decanoyl-ACP + proton + Nicotinamide adenine dinucleotide phosphate - reduced ⇌ 15-methyl-3-hydroxy-hexa-decanoyl-ACP + Nicotinamide adenine dinucleotide phosphate in the cytosol. 15-methyl-3-oxo-hexa-decanoyl-ACPNADP+ oxidoreductase, encoded by g.1456.peg.2256 or g.1456.peg.2122 or g.1456.peg.2101.
- 15-methyl-3-hydroxy-hexa-decanoyl-ACP → 15-methyl-trans-hexa-dec-2-enoyl-ACP + Water in the cytosol. 15-methyl-3-hydroxy-hexa-decanoyl-ACP hydro-lyase, encoded by unknown gene.
- 15-methyl-trans-hexa-dec-2-enoyl-ACP + proton + Nicotinamide adenine dinucleotide - reduced → 15-methyl-hexa-decanoyl-ACP + Nicotinamide adenine dinucleotide in the cytosol. 15-methyl-trans-hexa-dec-2-enoyl-ACPNAD+ oxidoreductase (A-specific), encoded by g.1456.peg.1102.
- 2-methylbutanoyl-ACP,2-methylbutyryl-ACP + proton + Malonyl-[acyl-carrier protein] → 4-methyl-3-oxo-hexanoyl-ACP + acyl carrier protein + carbon dioxide in the cytosol. 4-methyl-3-oxo-hexanoyl-ACPmalonyl-[acyl-carrier-protein] C-acyltransferase (decarboxylating), encoded by (g.1456.peg.1502 or g.1456.peg.1569) and g.1456.peg.1301.
- 4-methyl-3-oxo-hexanoyl-ACP + proton + Nicotinamide adenine dinucleotide phosphate - reduced ⇌ 4-methyl-3-hydroxy-hexanoyl-ACP + Nicotinamide adenine dinucleotide phosphate in the cytosol. 4-methyl-3-oxo-hexanoyl-ACPNADP+ oxidoreductase, encoded by g.1456.peg.2101 or g.1456.peg.2256 or g.1456.peg.2122.
- 4-methyl-3-hydroxy-hexanoyl-ACP → 4-methyl-trans-hex-2-enoyl-ACP + Water in the cytosol. 4-methyl-3-hydroxy-hexanoyl-ACP hydro-lyase, encoded by unknown gene.
- 4-methyl-trans-hex-2-enoyl-ACP + proton + Nicotinamide adenine dinucleotide - reduced → 4-methyl-hexanoyl-ACP + Nicotinamide adenine dinucleotide in the cytosol. 4-methyl-trans-hex-2-enoyl-ACPNAD+ oxidoreductase (A-specific), encoded by g.1456.peg.1102.
- 4-methyl-hexanoyl-ACP + proton + Malonyl-[acyl-carrier protein] → 6-methyl-3-oxo-octanoyl-ACP + acyl carrier protein + carbon dioxide in the cytosol. 4-methyl-hexanoyl-ACPmalonyl-[acyl-carrier-protein] C-acyltransferase (decarboxylating), encoded by g.1456.peg.1301 and (g.1456.peg.1569 or g.1456.peg.1502).
- 6-methyl-3-oxo-octanoyl-ACP + proton + Nicotinamide adenine dinucleotide phosphate - reduced ⇌ 6-methyl-3-hydroxy-octanoyl-ACP + Nicotinamide adenine dinucleotide phosphate in the cytosol. 6-methyl-3-oxo-octanoyl-ACPNADP+ oxidoreductase, encoded by g.1456.peg.2256 or g.1456.peg.2122 or g.1456.peg.2101.
- 6-methyl-3-hydroxy-octanoyl-ACP → 6-methyl-trans-oct-2-enoyl-ACP + Water in the cytosol. 6-methyl-3-hydroxy-octanoyl-ACP hydro-lyase, encoded by unknown gene.
- 6-methyl-trans-oct-2-enoyl-ACP + proton + Nicotinamide adenine dinucleotide - reduced → 6-methyl-octanoyl-ACP + Nicotinamide adenine dinucleotide in the cytosol. 6-methyl-trans-oct-2-enoyl-ACPNAD+ oxidoreductase (A-specific), encoded by g.1456.peg.1102.
- 6-methyl-octanoyl-ACP + proton + Malonyl-[acyl-carrier protein] → 8-methyl-3-oxo-decanoyl-ACP + acyl carrier protein + carbon dioxide in the cytosol. 6-methyl-octanoyl-ACPmalonyl-[acyl-carrier-protein] C-acyltransferase (decarboxylating), encoded by g.1456.peg.1301 and (g.1456.peg.1502 or g.1456.peg.1569).
- 8-methyl-3-oxo-decanoyl-ACP + proton + Nicotinamide adenine dinucleotide phosphate - reduced ⇌ 8-methyl-3-hydroxy-decanoyl-ACP + Nicotinamide adenine dinucleotide phosphate in the cytosol. 8-methyl-3-oxo-decanoyl-ACPNADP+ oxidoreductase, encoded by g.1456.peg.2122 or g.1456.peg.2256 or g.1456.peg.2101.
- 8-methyl-3-hydroxy-decanoyl-ACP → 8-methyl-trans-dec-2-enoyl-ACP + Water in the cytosol. 8-methyl-3-hydroxy-decanoyl-ACP hydro-lyase, encoded by unknown gene.
- 8-methyl-trans-dec-2-enoyl-ACP + proton + Nicotinamide adenine dinucleotide - reduced → 8-methyl-decanoyl-ACP + Nicotinamide adenine dinucleotide in the cytosol. 8-methyl-trans-dec-2-enoyl-ACPNAD+ oxidoreductase (A-specific), encoded by g.1456.peg.1102.
- 8-methyl-decanoyl-ACP + proton + Malonyl-[acyl-carrier protein] → 10-methyl-3-oxo-dodecanoyl-ACP + acyl carrier protein + carbon dioxide in the cytosol. 8-methyl-decanoyl-ACPmalonyl-[acyl-carrier-protein] C-acyltransferase (decarboxylating), encoded by (g.1456.peg.1502 or g.1456.peg.1569) and g.1456.peg.1301.
- 10-methyl-3-oxo-dodecanoyl-ACP + proton + Nicotinamide adenine dinucleotide phosphate - reduced ⇌ 10-methyl-3-hydroxy-dodecanoyl-ACP + Nicotinamide adenine dinucleotide phosphate in the cytosol. 10-methyl-3-oxo-dodecanoyl-ACPNADP+ oxidoreductase, encoded by g.1456.peg.2122 or g.1456.peg.2256 or g.1456.peg.2101.
- 10-methyl-3-hydroxy-dodecanoyl-ACP → 10-methyl-trans-dodec-2-enoyl-ACP + Water in the cytosol. 10-methyl-3-hydroxy-dodecanoyl-ACP hydro-lyase, encoded by unknown gene.
- 10-methyl-trans-dodec-2-enoyl-ACP + proton + Nicotinamide adenine dinucleotide - reduced → 10-methyl-dodecanoyl-ACP + Nicotinamide adenine dinucleotide in the cytosol. 10-methyl-trans-dodec-2-enoyl-ACPNAD+ oxidoreductase (A-specific), encoded by g.1456.peg.1102.
- 10-methyl-dodecanoyl-ACP + proton + Malonyl-[acyl-carrier protein] → 12-methyl-3-oxo-tetra-decanoyl-ACP + acyl carrier protein + carbon dioxide in the cytosol. 10-methyl-dodecanoyl-ACPmalonyl-[acyl-carrier-protein] C-acyltransferase (decarboxylating), encoded by (g.1456.peg.1502 or g.1456.peg.1569) and g.1456.peg.1301.
- 12-methyl-3-oxo-tetra-decanoyl-ACP + proton + Nicotinamide adenine dinucleotide phosphate - reduced ⇌ 12-methyl-3-hydroxy-tetra-decanoyl-ACP + Nicotinamide adenine dinucleotide phosphate in the cytosol. 12-methyl-3-oxo-tetra-decanoyl-ACPNADP+ oxidoreductase, encoded by g.1456.peg.2101 or g.1456.peg.2256 or g.1456.peg.2122.
- 12-methyl-3-hydroxy-tetra-decanoyl-ACP → 12-methyl-trans-tetra-dec-2-enoyl-ACP + Water in the cytosol. 12-methyl-3-hydroxy-tetra-decanoyl-ACP hydro-lyase, encoded by unknown gene.
- 12-methyl-trans-tetra-dec-2-enoyl-ACP + proton + Nicotinamide adenine dinucleotide - reduced → 12-methyl-tetra-decanoyl-ACP + Nicotinamide adenine dinucleotide in the cytosol. 12-methyl-trans-tetra-dec-2-enoyl-ACPNAD+ oxidoreductase (A-specific), encoded by g.1456.peg.1102.
- 12-methyl-tetra-decanoyl-ACP + proton + Malonyl-[acyl-carrier protein] → 14-methyl-3-oxo-hexa-decanoyl-ACP + acyl carrier protein + carbon dioxide in the cytosol. 12-methyl-tetra-decanoyl-ACPmalonyl-[acyl-carrier-protein] C-acyltransferase (decarboxylating), encoded by (g.1456.peg.1569 or g.1456.peg.1502) and g.1456.peg.1301.
- 14-methyl-3-oxo-hexa-decanoyl-ACP + proton + Nicotinamide adenine dinucleotide phosphate - reduced ⇌ 14-methyl-3-hydroxy-hexa-decanoyl-ACP + Nicotinamide adenine dinucleotide phosphate in the cytosol. 14-methyl-3-oxo-hexa-decanoyl-ACPNADP+ oxidoreductase, encoded by g.1456.peg.2256 or g.1456.peg.2122 or g.1456.peg.2101.
- 14-methyl-3-hydroxy-hexa-decanoyl-ACP → 14-methyl-trans-hexa-dec-2-enoyl-ACP + Water in the cytosol. 14-methyl-3-hydroxy-hexa-decanoyl-ACP hydro-lyase, encoded by unknown gene.
- 14-methyl-trans-hexa-dec-2-enoyl-ACP + proton + Nicotinamide adenine dinucleotide - reduced → 14-methyl-hexa-decanoyl-ACP + Nicotinamide adenine dinucleotide in the cytosol. 14-methyl-trans-hexa-dec-2-enoyl-ACPNAD+ oxidoreductase (A-specific), encoded by g.1456.peg.1102.
- proton + Nicotinamide adenine dinucleotide - reduced + trans-Dec-2-enoyl-[acyl-carrier protein] → Decanoyl-ACP (n-C10:0ACP) + Nicotinamide adenine dinucleotide in the cytosol. enoyl-[acyl-carrier-protein] reductase (NADH) (n-C10:0) (EC 2.3.1.-), encoded by g.1456.peg.1102.
- Decanoyl-ACP (n-C10:0ACP) + proton + Malonyl-[acyl-carrier protein] → 3-Oxododecanoyl-[acyl-carrier protein] + acyl carrier protein + carbon dioxide in the cytosol. 3-oxoacyl-[acyl-carrier-protein] synthase (n-C12:0) (EC 2.3.1.86), encoded by (g.1456.peg.1569 or g.1456.peg.1502) and g.1456.peg.1301.
- 3-Oxododecanoyl-[acyl-carrier protein] + proton + Nicotinamide adenine dinucleotide phosphate - reduced ⇌ (R)-3-Hydroxydodecanoyl-[acyl-carrier protein] + Nicotinamide adenine dinucleotide phosphate in the cytosol. 3-oxoacyl-[acyl-carrier-protein] reductase (n-C12:0) (EC 1.1.1.100, 2.3.1.-, 2.3.1.85), encoded by g.1456.peg.2256 or g.1456.peg.2122 or g.1456.peg.2101.
- 10-methyl-trans-undec-2-enoyl-ACP + proton + Nicotinamide adenine dinucleotide - reduced → 10-methyl-undecanoyl-ACP + Nicotinamide adenine dinucleotide in the cytosol. 10-methyl-trans-undec-2-enoyl-ACPNAD+ oxidoreductase (A-specific), encoded by g.1456.peg.1102.
- 10-methyl-undecanoyl-ACP + proton + Malonyl-[acyl-carrier protein] → 12-methyl-3-oxo-tridecanoyl-ACP + acyl carrier protein + carbon dioxide in the cytosol. 10-methyl-undecanoyl-ACPmalonyl-[acyl-carrier-protein] C-acyltransferase (decarboxylating), encoded by (g.1456.peg.1569 or g.1456.peg.1502) and g.1456.peg.1301.
- 12-methyl-3-oxo-tridecanoyl-ACP + proton + Nicotinamide adenine dinucleotide phosphate - reduced ⇌ 12-methyl-3-hydroxy-tridecanoyl-ACP + Nicotinamide adenine dinucleotide phosphate in the cytosol. 12-methyl-3-oxo-tridecanoyl-ACPNADP+ oxidoreductase, encoded by g.1456.peg.2122 or g.1456.peg.2256 or g.1456.peg.2101.
- proton + Nicotinamide adenine dinucleotide - reduced + trans-Dodec-2-enoyl-[acyl-carrier protein] → Dodecanoyl-ACP (n-C12:0ACP) + Nicotinamide adenine dinucleotide in the cytosol. enoyl-[acyl-carrier-protein] reductase (NADH) (n-C12:0) (EC 2.3.1.-), encoded by g.1456.peg.1102.
- proton + Nicotinamide adenine dinucleotide - reduced + trans-3-cis-5-dodecenoyl-[acyl-carrier protein] → cis-dodec-5-enoyl-[acyl-carrier protein] (n-C12:1) + Nicotinamide adenine dinucleotide in the cytosol. enoyl-[acyl-carrier-protein] reductase (NADH) (n-C12:1) (EC 1.3.1.9), no gene assigned.
- cis-dodec-5-enoyl-[acyl-carrier protein] (n-C12:1) + proton + Malonyl-[acyl-carrier protein] → 3-oxo-cis-myristol-7-eoyl-[acyl-carrier protein] + acyl carrier protein + carbon dioxide in the cytosol. 3-oxoacyl-[acyl-carrier-protein] synthase (n-C14:1) (EC 2.3.1.41), no gene assigned.
- 12-methyl-trans-tridec-2-enoyl-ACP + proton + Nicotinamide adenine dinucleotide - reduced → 12-methyl-tridecanoyl-ACP + Nicotinamide adenine dinucleotide in the cytosol. 12-methyl-trans-tridec-2-enoyl-ACPNAD+ oxidoreductase (A-specific), encoded by g.1456.peg.1102.
- 12-methyl-tridecanoyl-ACP + proton + Malonyl-[acyl-carrier protein] → 14-methyl-3-oxo-pentadecanoyl-ACP + acyl carrier protein + carbon dioxide in the cytosol. 12-methyl-tridecanoyl-ACPmalonyl-[acyl-carrier-protein] C-acyltransferase (decarboxylating), encoded by (g.1456.peg.1502 or g.1456.peg.1569) and g.1456.peg.1301.
- 14-methyl-3-oxo-pentadecanoyl-ACP + proton + Nicotinamide adenine dinucleotide phosphate - reduced ⇌ 14-methyl-3-hydroxy-pentadecanoyl-ACP + Nicotinamide adenine dinucleotide phosphate in the cytosol. 14-methyl-3-oxo-pentadecanoyl-ACPNADP+ oxidoreductase, encoded by g.1456.peg.2122 or g.1456.peg.2256 or g.1456.peg.2101.
- proton + Nicotinamide adenine dinucleotide - reduced + trans-Tetradec-2-enoyl-[acyl-carrier protein] → Myristoyl-ACP (n-C14:0ACP) + Nicotinamide adenine dinucleotide in the cytosol. enoyl-[acyl-carrier-protein] reductase (NADH) (n-C14:0) (EC 2.3.1.-), encoded by g.1456.peg.1102.
- proton + Malonyl-[acyl-carrier protein] + Myristoyl-ACP (n-C14:0ACP) → 3-Oxohexadecanoyl-[acyl-carrier protein] + acyl carrier protein + carbon dioxide in the cytosol. 3-oxoacyl-[acyl-carrier-protein] synthase (n-C16:0) (EC 2.3.1.86), encoded by g.1456.peg.1301 and (g.1456.peg.1502 or g.1456.peg.1569).
- 3-Oxohexadecanoyl-[acyl-carrier protein] + proton + Nicotinamide adenine dinucleotide phosphate - reduced ⇌ R-3-hydroxypalmitoyl-[acyl-carrier protein] + Nicotinamide adenine dinucleotide phosphate in the cytosol. 3-oxoacyl-[acyl-carrier-protein] reductase (n-C16:0) (EC 1.1.1.100, 2.3.1.-, 2.3.1.85), encoded by g.1456.peg.2256 or g.1456.peg.2122 or g.1456.peg.2101.
- 2 proton + Malonyl-[acyl-carrier protein] + Myristoyl-ACP (n-C14:0ACP) + Nicotinamide adenine dinucleotide phosphate - reduced → R-3-hydroxypalmitoyl-[acyl-carrier protein] + acyl carrier protein + carbon dioxide + Nicotinamide adenine dinucleotide phosphate in the cytosol. 3-hydroxy-palmetoyl-ACP synthesis, no gene assigned.
- proton + Nicotinamide adenine dinucleotide - reduced + trans-3-cis-7-myristoleoyl-[acyl-carrier protein] → Nicotinamide adenine dinucleotide + cis-tetradec-7-enoyl-[acyl-carrier protein] (n-C14:1) in the cytosol. enoyl-[acyl-carrier-protein] reductase (NADH) (n-C14:1) (EC 1.3.1.9), no gene assigned.
- proton + Malonyl-[acyl-carrier protein] + cis-tetradec-7-enoyl-[acyl-carrier protein] (n-C14:1) → 3-oxo-cis-palm-9-eoyl-[acyl-carrier protein] + acyl carrier protein + carbon dioxide in the cytosol. 3-oxoacyl-[acyl-carrier-protein] synthase (n-C16:1) (EC 2.3.1.41), no gene assigned.
- 14-methyl-trans-pentadec-2-enoyl-ACP + proton + Nicotinamide adenine dinucleotide - reduced → 14-methyl-pentadecanoyl-ACP + Nicotinamide adenine dinucleotide in the cytosol. 14-methyl-trans-pentadec-2-enoyl-ACPNAD+ oxidoreductase (A-specific), encoded by g.1456.peg.1102.
- proton + Nicotinamide adenine dinucleotide - reduced + trans-Hexadec-2-enoyl-[acyl-carrier protein] → Nicotinamide adenine dinucleotide + Palmitoyl-ACP (n-C16:0ACP) in the cytosol. enoyl-[acyl-carrier-protein] reductase (NADH) (n-C16:0) (EC 1.3.1.9), encoded by g.1456.peg.1102.
- proton + Malonyl-[acyl-carrier protein] + Palmitoyl-ACP (n-C16:0ACP) → 3-Oxooctadecanoyl-[acyl-carrier protein] + acyl carrier protein + carbon dioxide in the cytosol. 3-oxoacyl-[acyl-carrier-protein] synthase (n-C18:0) (EC 2.3.1.41), encoded by g.1456.peg.1301 and (g.1456.peg.1502 or g.1456.peg.1569).
- 3-Oxooctadecanoyl-[acyl-carrier protein] + proton + Nicotinamide adenine dinucleotide phosphate - reduced ⇌ (R)-3-Hydroxyoctadecanoyl-[acyl-carrier protein] + Nicotinamide adenine dinucleotide phosphate in the cytosol. 3-oxoacyl-[acyl-carrier-protein] reductase (n-C18:0) (EC 1.1.1.100), encoded by g.1456.peg.2256 or g.1456.peg.2122 or g.1456.peg.2101.
- proton + Nicotinamide adenine dinucleotide - reduced + trans-3-cis-9-palmitoleoyl-[acyl-carrier protein] → cis-hexadec-9-enoyl-[acyl-carrier protein] (n-C16:1) + Nicotinamide adenine dinucleotide in the cytosol. enoyl-[acyl-carrier-protein] reductase (NADH) (n-C16:1) (EC 1.3.1.9), no gene assigned.
- proton + cis-hexadec-9-enoyl-[acyl-carrier protein] (n-C16:1) + Malonyl-[acyl-carrier protein] → 3-oxo-cis-vacc-11-enoyl-[acyl-carrier protein] + acyl carrier protein + carbon dioxide in the cytosol. 3-oxoacyl-[acyl-carrier-protein] synthase (n-C18:1) (EC 2.3.1.179), no gene assigned.
- proton + Nicotinamide adenine dinucleotide - reduced + trans-octadec-2-enoyl-[acyl-carrier protein] → Nicotinamide adenine dinucleotide + Octadecanoyl-ACP (n-C18:0ACP) in the cytosol. enoyl-[acyl-carrier-protein] reductase (NADH) (n-C18:0) (EC 1.3.1.9), encoded by g.1456.peg.1102.
- proton + Nicotinamide adenine dinucleotide - reduced + trans-3-cis-11-vacceoyl-[acyl-carrier protein] → Nicotinamide adenine dinucleotide + cis-octadec-11-enoyl-[acyl-carrier protein] (n-C18:1) in the cytosol. enoyl-[acyl-carrier-protein] reductase (NADH) (n-C18:1) (EC 1.3.1.9), no gene assigned.
- But-2-enoyl-[acyl-carrier protein] + proton + Nicotinamide adenine dinucleotide - reduced → Butyryl-ACP (n-C4:0ACP) + Nicotinamide adenine dinucleotide in the cytosol. enoyl-[acyl-carrier-protein] reductase (NADH) (n-C4:0) (EC 2.3.1.-), encoded by g.1456.peg.1102.
- Butyryl-ACP (n-C4:0ACP) + proton + Malonyl-[acyl-carrier protein] → 3-Oxohexanoyl-[acyl-carrier protein] + acyl carrier protein + carbon dioxide in the cytosol. 3-oxoacyl-[acyl-carrier-protein] synthase (n-C6:0) (EC 2.3.1.86), encoded by (g.1456.peg.1569 or g.1456.peg.1502) and g.1456.peg.1301.
- 3-Oxohexanoyl-[acyl-carrier protein] + proton + Nicotinamide adenine dinucleotide phosphate - reduced ⇌ (R)-3-Hydroxyhexanoyl-[acyl-carrier protein] + Nicotinamide adenine dinucleotide phosphate in the cytosol. 3-oxoacyl-[acyl-carrier-protein] reductase (n-C6:0) (EC 1.1.1.100, 2.3.1.-, 2.3.1.85), encoded by g.1456.peg.2256 or g.1456.peg.2122 or g.1456.peg.2101.
- 4-methyl-trans-pent-2-enoyl-ACP + proton + Nicotinamide adenine dinucleotide - reduced → 4-methyl-pentanoyl-ACP + Nicotinamide adenine dinucleotide in the cytosol. 4-methyl-trans-pent-2-enoyl-ACPNAD+ oxidoreductase (A-specific), encoded by g.1456.peg.1102.
- 4-methyl-pentanoyl-ACP + proton + Malonyl-[acyl-carrier protein] → 6-methyl-3-oxo-heptanoyl-ACP + acyl carrier protein + carbon dioxide in the cytosol. 4-methyl-pentanoyl-ACPmalonyl-[acyl-carrier-protein] C-acyltransferase (decarboxylating), encoded by g.1456.peg.1301 and (g.1456.peg.1502 or g.1456.peg.1569).
- 6-methyl-3-oxo-heptanoyl-ACP + proton + Nicotinamide adenine dinucleotide phosphate - reduced ⇌ 6-methyl-3-hydroxy-heptanoyl-ACP + Nicotinamide adenine dinucleotide phosphate in the cytosol. 6-methyl-3-oxo-heptanoyl-ACPNADP+ oxidoreductase, encoded by g.1456.peg.2101 or g.1456.peg.2122 or g.1456.peg.2256.
- proton + Nicotinamide adenine dinucleotide - reduced + trans-Hex-2-enoyl-[acyl-carrier protein] → Hexanoyl-ACP (n-C6:0ACP) + Nicotinamide adenine dinucleotide in the cytosol. enoyl-[acyl-carrier-protein] reductase (NADH) (n-C6:0) (EC 2.3.1.-), encoded by g.1456.peg.1102.
- proton + Hexanoyl-ACP (n-C6:0ACP) + Malonyl-[acyl-carrier protein] → 3-Oxooctanoyl-[acyl-carrier protein] + acyl carrier protein + carbon dioxide in the cytosol. 3-oxoacyl-[acyl-carrier-protein] synthase (n-C8:0) (EC 2.3.1.86), encoded by (g.1456.peg.1502 or g.1456.peg.1569) and g.1456.peg.1301.
- 3-Oxooctanoyl-[acyl-carrier protein] + proton + Nicotinamide adenine dinucleotide phosphate - reduced ⇌ (R)-3-Hydroxyoctanoyl-[acyl-carrier protein] + Nicotinamide adenine dinucleotide phosphate in the cytosol. 3-oxoacyl-[acyl-carrier-protein] reductase (n-C8:0) (EC 1.1.1.100, 2.3.1.-, 2.3.1.85), encoded by g.1456.peg.2101 or g.1456.peg.2122 or g.1456.peg.2256.
- 6-methyl-trans-hept-2-enoyl-ACP + proton + Nicotinamide adenine dinucleotide - reduced → 6-methyl-heptanoyl-ACP + Nicotinamide adenine dinucleotide in the cytosol. 6-methyl-trans-hept-2-enoyl-ACPNAD+ oxidoreductase (A-specific), encoded by g.1456.peg.1102.
- 6-methyl-heptanoyl-ACP + proton + Malonyl-[acyl-carrier protein] → 8-methyl-3-oxo-nonanoyl-ACP + acyl carrier protein + carbon dioxide in the cytosol. 6-methyl-heptanoyl-ACPmalonyl-[acyl-carrier-protein] C-acyltransferase (decarboxylating), encoded by (g.1456.peg.1502 or g.1456.peg.1569) and g.1456.peg.1301.
- 8-methyl-3-oxo-nonanoyl-ACP + proton + Nicotinamide adenine dinucleotide phosphate - reduced ⇌ 8-methyl-3-hydroxy-nonanoyl-ACP + Nicotinamide adenine dinucleotide phosphate in the cytosol. 8-methyl-3-oxo-nonanoyl-ACPNADP+ oxidoreductase, encoded by g.1456.peg.2101 or g.1456.peg.2256 or g.1456.peg.2122.
- proton + Nicotinamide adenine dinucleotide - reduced + trans-Oct-2-enoyl-[acyl-carrier protein] → Nicotinamide adenine dinucleotide + Octanoyl-ACP (n-C8:0ACP) in the cytosol. enoyl-[acyl-carrier-protein] reductase (NADH) (n-C8:0) (EC 2.3.1.-), encoded by g.1456.peg.1102.
- proton + Malonyl-[acyl-carrier protein] + Octanoyl-ACP (n-C8:0ACP) → 3-Oxodecanoyl-[acyl-carrier protein] + acyl carrier protein + carbon dioxide in the cytosol. 3-oxoacyl-[acyl-carrier-protein] synthase (n-C10:0) (EC 2.3.1.86), encoded by (g.1456.peg.1569 or g.1456.peg.1502) and g.1456.peg.1301.
- 3-Oxodecanoyl-[acyl-carrier protein] + proton + Nicotinamide adenine dinucleotide phosphate - reduced ⇌ (R)-3-Hydroxydecanoyl-[acyl-carrier protein] + Nicotinamide adenine dinucleotide phosphate in the cytosol. 3-oxoacyl-[acyl-carrier-protein] reductase (n-C10:0) (EC 1.1.1.100, 2.3.1.-, 2.3.1.85), encoded by g.1456.peg.2256 or g.1456.peg.2122 or g.1456.peg.2101.
- 8-methyl-trans-non-2-enoyl-ACP + proton + Nicotinamide adenine dinucleotide - reduced → 8-methyl-nonanoyl-ACP + Nicotinamide adenine dinucleotide in the cytosol. 8-methyl-trans-non-2-enoyl-ACPNAD+ oxidoreductase (A-specific), encoded by g.1456.peg.1102.
- 8-methyl-nonanoyl-ACP + proton + Malonyl-[acyl-carrier protein] → 10-methyl-3-oxo-undecanoyl-ACP + acyl carrier protein + carbon dioxide in the cytosol. 8-methyl-nonanoyl-ACPmalonyl-[acyl-carrier-protein] C-acyltransferase (decarboxylating), encoded by (g.1456.peg.1569 or g.1456.peg.1502) and g.1456.peg.1301.
- 10-methyl-3-oxo-undecanoyl-ACP + proton + Nicotinamide adenine dinucleotide phosphate - reduced ⇌ 10-methyl-3-hydroxy-undecanoyl-ACP + Nicotinamide adenine dinucleotide phosphate in the cytosol. 10-methyl-3-oxo-undecanoyl-ACPNADP+ oxidoreductase, encoded by g.1456.peg.2122 or g.1456.peg.2256 or g.1456.peg.2101.
- (R)-3-hydroxybutanoyl-CoA(4-) ⇌ crotonoyl-CoA(4-) + Water in the cytosol. 3-hydroxyacyl-CoA ((R)-3-hydroxybutanoyl-CoA), encoded by g.1456.peg.1858.
- ATP + Coenzyme A + tetradecanoate (n-C14:0) ⇌ AMP + Diphosphate + Tetradecanoyl-CoA (n-C14:0CoA) in the cytosol. fatty-acid--CoA ligase (tetradecanoate), encoded by g.1456.peg.1927 or g.1456.peg.2006.
- ATP + Coenzyme A + Hexadecanoate (n-C16:0) ⇌ AMP + Palmitoyl-CoA (n-C16:0CoA) + Diphosphate in the cytosol. fatty-acid--CoA ligase (hexadecanoate) (EC 6.2.1.3), encoded by g.1456.peg.2006 or g.1456.peg.1927.
- ATP + Coenzyme A + Hexadecenoate (n-C16:1) ⇌ AMP + Hexadecenoyl-CoA (n-C16:1CoA) + Diphosphate in the cytosol. Fatty-Acid- Coenzyme A Ligase (Hexadecenoate), encoded by g.1456.peg.1927 or g.1456.peg.2006.
- ATP + Coenzyme A + octadecanoate (n-C18:0) ⇌ AMP + Diphosphate + Stearoyl-CoA (n-C18:0CoA) in the cytosol. fatty-acid--CoA ligase (octadecanoate) (EC 6.2.1.3), encoded by g.1456.peg.1927 or g.1456.peg.2006.
- ATP + Coenzyme A + octadecenoate (n-C18:1) ⇌ AMP + Octadecenoyl-CoA (n-C18:1CoA) + Diphosphate in the cytosol. fatty-acid--CoA ligase (octadecenoate), encoded by g.1456.peg.2006 or g.1456.peg.1927.
- ATP + Coenzyme A + Fatty acid (Anteiso-C15:0) ⇌ fa4coa,Anteiso-C15:0 CoA Anteisopentadecanoyl-CoA + AMP + Diphosphate in the cytosol. fatty-acid--CoA ligase (ANTEISO15), encoded by g.1456.peg.1927 or g.1456.peg.2006.
- ATP + Coenzyme A + Fatty acid (Anteiso-C17:0) ⇌ fa12coa,Anteiso-C17:0 CoA Anteisoheptadecanoyl-CoA + AMP + Diphosphate in the cytosol. fatty-acid--CoA ligase (ANTEISO17), encoded by g.1456.peg.2006 or g.1456.peg.1927.
- ATP + Coenzyme A + Fatty acid (Iso-C14:0) ⇌ AMP + fa1coa,Iso-C14:0 CoA Isotetradecanoyl-CoA + Diphosphate in the cytosol. fatty-acid--CoA ligase (ISO14), encoded by g.1456.peg.2006 or g.1456.peg.1927.
- ATP + Coenzyme A + Fatty acid (Iso-C15:0) ⇌ AMP + fa3coa,Iso-C15:0 CoA Isopentadecanoyl-CoA + Diphosphate in the cytosol. fatty-acid--CoA ligase (ISO15), encoded by g.1456.peg.1927 or g.1456.peg.2006.
- ATP + Coenzyme A + Fatty acid (iso-C16:0) ⇌ AMP + fa6coa,Iso-C16:0 CoA Isohexadecanoyl-CoA + Diphosphate in the cytosol. fatty-acid--CoA ligase (ISO16), encoded by g.1456.peg.1927 or g.1456.peg.2006.
- ATP + Coenzyme A + Fatty acid (Iso-C17:0) ⇌ AMP + fa11coa, Iso-C17:0 CoA Isoheptadecanoyl-CoA + Diphosphate in the cytosol. fatty-acid--CoA ligase (ISO17), encoded by g.1456.peg.1927 or g.1456.peg.2006.
- Acetoacetyl-CoA + proton + Nicotinamide adenine dinucleotide - reduced ⇌ (S)-3-hydroxybutanoyl-CoA(4-) + Nicotinamide adenine dinucleotide in the cytosol. 3-hydroxyacyl-CoA dehydrogenase (acetoacetyl-CoA) (EC 1.1.1.35), encoded by ((g.1456.peg.1089 or g.1456.peg.1884) and unknown gene) or (g.1456.peg.1089 or g.1456.peg.1884).
- 3-Oxohexanoyl-CoA + proton + Nicotinamide adenine dinucleotide - reduced ⇌ (S)-3-Hydroxyhexanoyl-CoA + Nicotinamide adenine dinucleotide in the cytosol. 3-hydroxyacyl-CoA dehydrogenase (3-oxohexanoyl-CoA) (EC 1.1.1.211, 1.1.1.35), encoded by ((g.1456.peg.1089 or g.1456.peg.1884) and unknown gene) or (g.1456.peg.1884 or g.1456.peg.1089).
- 3-Oxooctanoyl-CoA + proton + Nicotinamide adenine dinucleotide - reduced ⇌ (S)-3-Hydroxyoctanoyl-CoA + Nicotinamide adenine dinucleotide in the cytosol. 3-hydroxyacyl-CoA dehydrogenase (3-oxooctanoyl-CoA) (EC 1.1.1.211, 1.1.1.35), encoded by (unknown gene and (g.1456.peg.1089 or g.1456.peg.1884)) or (g.1456.peg.1884 or g.1456.peg.1089).
- 3-Oxodecanoyl-CoA + proton + Nicotinamide adenine dinucleotide - reduced ⇌ (S)-3-Hydroxydecanoyl-CoA + Nicotinamide adenine dinucleotide in the cytosol. 3-hydroxyacyl-CoA dehydrogenase (3-oxodecanoyl-CoA) (EC 1.1.1.211, 1.1.1.35), encoded by (unknown gene and (g.1456.peg.1089 or g.1456.peg.1884)) or (g.1456.peg.1089 or g.1456.peg.1884).
- 3-Oxododecanoyl-CoA + proton + Nicotinamide adenine dinucleotide - reduced ⇌ (S)-3-Hydroxydodecanoyl-CoA + Nicotinamide adenine dinucleotide in the cytosol. 3-hydroxyacyl-CoA dehydrogenase (3-oxododecanoyl-CoA) (EC 1.1.1.211, 1.1.1.35), encoded by (unknown gene and (g.1456.peg.1884 or g.1456.peg.1089)) or (g.1456.peg.1089 or g.1456.peg.1884).
- 3-Oxotetradecanoyl-CoA + proton + Nicotinamide adenine dinucleotide - reduced ⇌ (S)-3-Hydroxytetradecanoyl-CoA + Nicotinamide adenine dinucleotide in the cytosol. 3-hydroxyacyl-CoA dehydrogenase (3-oxotetradecanoyl-CoA) (EC 1.1.1.211, 1.1.1.35), encoded by ((g.1456.peg.1089 or g.1456.peg.1884) and unknown gene) or (g.1456.peg.1089 or g.1456.peg.1884).
- 3-oxopalmitoyl-CoA(4-) + proton + Nicotinamide adenine dinucleotide - reduced ⇌ (S)-3-Hydroxyhexadecanoyl-CoA + Nicotinamide adenine dinucleotide in the cytosol. 3-hydroxyacyl-CoA dehydrogenase (3-oxohexadecanoyl-CoA) (EC 1.1.1.211, 1.1.1.35), encoded by (unknown gene and (g.1456.peg.1089 or g.1456.peg.1884)) or (g.1456.peg.1884 or g.1456.peg.1089).
- (2S,3S)-3-hydroxy-2-methylbutanoyl-CoA(4-) + Nicotinamide adenine dinucleotide ⇌ 2-methylacetoacetyl-CoA(4-) + proton + Nicotinamide adenine dinucleotide - reduced in the cytosol. 3-hydroxyacyl-CoA dehydrogenase (2-Methylacetoacetyl-CoA) (EC 1.1.1.178, 1.1.1.35), encoded by (unknown gene and (g.1456.peg.1884 or g.1456.peg.1089)) or (g.1456.peg.1884 or g.1456.peg.1089).
- (3S)-3-Hydroxyadipyl-CoA + Nicotinamide adenine dinucleotide → proton + Nicotinamide adenine dinucleotide - reduced + 3-Oxoadipyl-CoA in the cytosol. 3-hydroxyadipyl-CoA dehydrogenase (NADH) (EC 1.1.1.157, 1.1.1.35), encoded by ((g.1456.peg.1884 or g.1456.peg.1089) and unknown gene) or (g.1456.peg.1089 or g.1456.peg.1884).
- Acetyl-ACP + proton + Malonyl-[acyl-carrier protein] → acyl carrier protein + Acetoacetyl-ACP + carbon dioxide in the cytosol. beta-ketoacyl-ACP synthase (EC 2.3.1.-, 2.3.1.179, 2.3.1.180), encoded by (g.1456.peg.1569 or g.1456.peg.1502) and g.1456.peg.1301.
- Acetoacetyl-ACP + proton + Nicotinamide adenine dinucleotide phosphate - reduced ⇌ (3R)-3-Hydroxyacyl-[acyl-carrier protein] + Nicotinamide adenine dinucleotide phosphate in the cytosol. 3-oxoacyl-[acyl-carrier-protein] reductase (n-C4:0) (EC 1.1.1.100), encoded by g.1456.peg.2122 or g.1456.peg.2256 or g.1456.peg.2101.

Genes: g.1456.peg.2256, g.1456.peg.2122, g.1456.peg.2101, g.1456.peg.1569, g.1456.peg.1502, g.1456.peg.1301, g.1456.peg.1102, g.1456.peg.1858, g.1456.peg.1927, g.1456.peg.2006, g.1456.peg.1089, g.1456.peg.1884

Subsystem: Fatty acid synthesis